A KEGG organism pathway
Organism: Candidatus Rhabdochlamydia porcellionis (Prokaryotes > Bacteria > Chlamydiota > Rhabdochlamydia)
Genes are placed on KEGG's reference pathway by orthology. The organism may not use every step.
Only part of this genome's gene assignments is listed here.

Genes
  RHAB15C_0000863: Polyribonucleotide nucleotidyltransferase [K00962; EC 2.7.7.8]
  RHAB15C_0001250: Crossover junction endodeoxyribonuclease RuvC [K01159; EC 3.1.21.10]
  RHAB15C_0000103: Replicative DNA helicase [K02314; EC 5.6.2.3]
  RHAB15C_0000983: DNA primase [K02316; EC 2.7.7.101]
  RHAB15C_0000112: DNA polymerase I [K02335; EC 2.7.7.7]
  RHAB15C_0000159: DNA polymerase III subunit alpha [K02337; EC 2.7.7.7]
  RHAB15C_0000664: Beta sliding clamp [K02338; EC 2.7.7.7]
  RHAB15C_0000560: DNA polymerase III [K02340; EC 2.7.7.7]
  RHAB15C_0000597: DNA polymerase III [K02341; EC 2.7.7.7]
  RHAB15C_0000122: 3'-5' exonuclease DinG [K02342; EC 2.7.7.7]
  RHAB15C_0000514: hypothetical protein [K02342; EC 2.7.7.7]
  RHAB15C_0000816: DNA polymerase III PolC-type [K02342; EC 2.7.7.7]
  RHAB15C_0000358: DNA polymerase III [K02343; EC 2.7.7.7]
  RHAB15C_0000784: Single-stranded DNA-binding protein [K03111]
  RHAB15C_0001251: Holliday junction ATP-dependent DNA helicase RuvA [K03550]
  RHAB15C_0000773: Holliday junction ATP-dependent DNA helicase RuvB [K03551; EC 5.6.2.4]
  RHAB15C_0000028: RecBCD enzyme subunit RecD [K03581; EC 3.1.11.5]
  RHAB15C_0000846: ATP-dependent RecD-like DNA helicase [K03581; EC 3.1.11.5]
  RHAB15C_0000029: RecBCD enzyme subunit RecB [K03582; EC 3.1.11.5]
  RHAB15C_0000030: RecBCD enzyme subunit RecC [K03583; EC 3.1.11.5]
  RHAB15C_0000995: ATP-dependent DNA helicase PcrA [K03657; EC 5.6.2.4]
  RHAB15C_0001301: ATP-dependent DNA helicase PcrA [K03657; EC 5.6.2.4]
  RHAB15C_0000397: Primosomal protein N' [K04066; EC 5.6.2.4]

The pathway described above: Homologous recombination - Candidatus Rhabdochlamydia porcellionis
KEGG pathway rpor03440
Class: Genetic Information Processing > Replication and repair
